Riboflavin biosynthesis in Phyllobacterium trifolii

Class: Cofactor biosynthesis. Proteins placed by automatic annotation (unreviewed entries).

Sub-pathway: 2-hydroxy-3-oxobutyl phosphate from D-ribulose 5-phosphate
Step 1 of 1: 3,4-dihydroxy-2-butanone-4-phosphate synthase (EC 4.1.99.12). Genes: ribB (FHS21_001186, A0A839U433)
  D-ribulose 5-phosphate = (2S)-2-hydroxy-3-oxobutyl phosphate + formate + H(+) [RHEA:18457]

Sub-pathway: 5-amino-6-(D-ribitylamino)uracil from GTP
Step 2 of 4: diaminohydroxyphosphoribosylaminopyrimidine deaminase (EC 3.5.4.26); 5-amino-6-(5-phosphoribosylamino)uracil reductase (EC 1.1.1.193). Genes: FHS21_000333 (A0A839U4N2)
  2,5-diamino-6-hydroxy-4-(5-phosphoribosylamino)-pyrimidine + H2O + H(+) = 5-amino-6-(5-phospho-D-ribosylamino)uracil + NH4(+) [RHEA:21868]
  5-amino-6-(5-phospho-D-ribitylamino)uracil + NADP(+) = 5-amino-6-(5-phospho-D-ribosylamino)uracil + NADPH + H(+) [RHEA:17845]

Sub-pathway: riboflavin from 2-hydroxy-3-oxobutyl phosphate and 5-amino-6-(D-ribitylamino)uracil
Step 1 of 2: 6,7-dimethyl-8-ribityllumazine synthase (EC 2.5.1.78). Genes: ribH (FHS21_000331, A0A839U055)
  (2S)-2-hydroxy-3-oxobutyl phosphate + 5-amino-6-(D-ribitylamino)uracil = 6,7-dimethyl-8-(1-D-ribityl)lumazine + phosphate + 2 H2O + H(+) [RHEA:26152]
